# Lipid metabolism > phytosterol biosynthesis > phytosterol C4-demethylation complex > methylsterol monooxygenase component SMO2

Organism: Dioscorea dumetorum
Source: MapMan bin assignment (PLAZA 5.0)

Genes assigned to this bin (2):
- DDU659G0021
- DDU743G0153

Identifier: 5.5.2.2
Parent bin: Lipid metabolism > phytosterol biosynthesis > phytosterol C4-demethylation complex
